Phosphatidylglycerol biosynthesis in Halobacillus mangrovi

Class: Phospholipid metabolism. Proteins placed by automatic annotation (unreviewed entries).

Sub-pathway: phosphatidylglycerol from CDP-diacylglycerol
Step 1 of 2: CDP-diacylglycerol--glycerol-3-phosphate 1-phosphatidyltransferase (EC 2.7.8.5). Genes: HM131_11565 (A0A1W5ZW00)
  a CDP-1,2-diacyl-sn-glycerol + sn-glycerol 3-phosphate = a 1,2-diacyl-sn-glycero-3-phospho-(1'-sn-glycero-3'-phosphate) + CMP + H(+) [RHEA:12593]
